# Cell wall organisation > cell wall proteins > hydroxyproline-rich glycoprotein activities > proline-rich protein activities > glycoprotein

Organism: Trochodendron aralioides
Source: MapMan bin assignment (PLAZA 5.0)

Genes assigned to this bin (2):
- TAR636G0399
- TAR636G1141

Identifier: 21.4.1.2.1
Parent bin: Cell wall organisation > cell wall proteins > hydroxyproline-rich glycoprotein activities > proline-rich protein activities
